Organism: Populus trichocarpa
Source: PlantRegMap (part 2 of 4)
Method: promoter scan with the factor's binding motif, no further support

Genes with the motif in their promoter, continued:
Potri.008G130700 Potri.015G134400 Potri.002G093600 Potri.010G102900 Potri.019G016800 Potri.003G137000 Potri.008G014900 Potri.006G047300 Potri.016G024700 Potri.005G179100 Potri.005G168300 Potri.008G092500 Potri.014G100700 Potri.001G132300 Potri.002G003600 Potri.009G023300 Potri.006G246300 Potri.012G022500 Potri.018G142100 Potri.007G100900 Potri.008G021200 Potri.017G012600 Potri.005G030900 Potri.005G004500 Potri.018G090100
Potri.001G027600 Potri.001G188800 Potri.016G090100 Potri.018G031700 Potri.006G200900 Potri.002G182400 Potri.003G140000 Potri.006G171900 Potri.001G154400 Potri.002G114200 Potri.009G116500 Potri.010G051400 Potri.009G063300 Potri.012G046500 Potri.002G090900 Potri.006G243300 Potri.003G170500 Potri.014G025800 Potri.006G066300 Potri.003G216100 Potri.008G172900 Potri.015G118300 Potri.019G084700 Potri.007G061100 Potri.014G037200
Potri.011G168200 Potri.009G088500 Potri.010G245100 Potri.004G067400 Potri.014G080400 Potri.T156300 Potri.002G097500 Potri.006G180700 Potri.011G032100 Potri.008G147200 Potri.009G135900 Potri.001G413400 Potri.009G066200 Potri.008G006100 Potri.001G210400 Potri.005G167800 Potri.003G184800 Potri.010G251600 Potri.004G018500 Potri.010G046600 Potri.001G242700 Potri.001G110100 Potri.004G047600 Potri.009G081100 Potri.014G031800
Potri.004G030700 Potri.013G001300 Potri.011G029900 Potri.008G152900 Potri.006G265400 Potri.007G051300 Potri.003G159500 Potri.015G082500 Potri.013G091800 Potri.014G094500 Potri.006G086400 Potri.013G108400 Potri.018G077600 Potri.004G208000 Potri.008G087700 Potri.013G134300 Potri.001G051200 Potri.005G120400 Potri.008G194300 Potri.008G045800 Potri.001G142100 Potri.014G053200 Potri.009G064600 Potri.009G162900 Potri.011G135000
Potri.002G219300 Potri.001G145900 Potri.012G103800 Potri.012G099800 Potri.013G101800 Potri.002G035100 Potri.001G382200 Potri.001G313800 Potri.004G230900 Potri.003G090800 Potri.001G426900 Potri.018G005600 Potri.005G247500 Potri.002G171900 Potri.003G205100 Potri.012G038100 Potri.001G290600 Potri.016G105400 Potri.007G122000 Potri.017G007900 Potri.012G101300 Potri.011G118800 Potri.003G089500 Potri.002G221700 Potri.019G131000
Potri.010G171800 Potri.001G357700 Potri.001G136200 Potri.019G071800 Potri.019G113600 Potri.018G145500 Potri.002G091400 Potri.007G128000 Potri.001G450700 Potri.008G172500 Potri.003G122900 Potri.010G213500 Potri.001G452900 Potri.008G071900 Potri.T087800 Potri.004G046300 Potri.010G109800 Potri.008G193900 Potri.015G024600 Potri.006G129300 Potri.014G158200 Potri.019G124100 Potri.013G000400 Potri.018G099100 Potri.006G073900
Potri.001G277400 Potri.019G074200 Potri.001G332900 Potri.006G067300 Potri.005G141300 Potri.009G050600 Potri.001G110400 Potri.008G078900 Potri.014G178800 Potri.005G005500 Potri.001G282700 Potri.011G005900 Potri.018G000600 Potri.019G107000 Potri.010G024500 Potri.013G155000 Potri.011G045200 Potri.004G130100 Potri.009G081200 Potri.005G088000 Potri.014G075700 Potri.017G113000 Potri.002G195800 Potri.008G108100 Potri.008G103600
Potri.014G011900 Potri.010G060100 Potri.017G083200 Potri.005G078700 Potri.012G112800 Potri.018G004000 Potri.006G036300 Potri.016G085500 Potri.005G253800 Potri.016G003400 Potri.015G035900 Potri.001G198800 Potri.011G156400 Potri.014G054300 Potri.010G172900 Potri.010G068600 Potri.010G106300 Potri.005G110200 Potri.009G114600 Potri.015G126100 Potri.010G191200 Potri.019G003500 Potri.008G177400 Potri.017G052800 Potri.001G275900
Potri.008G148800 Potri.018G093300 Potri.005G119100 Potri.018G118100 Potri.013G107000 Potri.003G027400 Potri.016G106600 Potri.006G258100 Potri.001G427600 Potri.019G074100 Potri.007G067800 Potri.001G166900 Potri.012G120600 Potri.007G090800 Potri.002G042800 Potri.001G379700 Potri.005G133900 Potri.003G060500 Potri.017G057400 Potri.T073900 Potri.005G198500 Potri.006G000600 Potri.001G328100 Potri.001G159900 Potri.005G256700
Potri.015G147400 Potri.002G112500 Potri.004G175000 Potri.006G000800 Potri.006G037500 Potri.019G059400 Potri.010G077200 Potri.006G281100 Potri.010G044100 Potri.006G088200 Potri.019G009500 Potri.005G166700 Potri.004G096800 Potri.007G038400 Potri.004G090200 Potri.019G039200 Potri.T173700 Potri.009G004400 Potri.008G050400 Potri.011G107700 Potri.005G119900 Potri.005G047400 Potri.T017600 Potri.013G036000 Potri.003G150900
Potri.017G116500 Potri.008G101000 Potri.001G200900 Potri.008G002900 Potri.T115600 Potri.T062000 Potri.009G052700 Potri.007G103100 Potri.017G102500 Potri.002G097600 Potri.015G010400 Potri.005G154900 Potri.008G150100 Potri.001G445100 Potri.003G145400 Potri.019G011000 Potri.006G216500 Potri.002G151600 Potri.014G017300 Potri.019G055300 Potri.019G022300 Potri.007G085100 Potri.016G069100 Potri.002G079500 Potri.007G083500
Potri.010G138700 Potri.002G170100 Potri.013G032300 Potri.002G222200 Potri.001G115100 Potri.014G119700 Potri.002G068100 Potri.014G039700 Potri.004G036800 Potri.009G047700 Potri.003G067500 Potri.011G047700 Potri.013G156300 Potri.006G217600 Potri.016G077400 Potri.001G027900 Potri.007G107700 Potri.002G254700 Potri.004G136000 Potri.008G197700 Potri.003G155700 Potri.001G347100 Potri.006G185400 Potri.005G185700 Potri.018G078800
Potri.004G196600 Potri.006G021900 Potri.008G164500 Potri.012G129200 Potri.005G260300 Potri.004G062700 Potri.006G139400 Potri.009G126900 Potri.008G001200 Potri.018G116500 Potri.007G070800 Potri.003G017400 Potri.005G051200 Potri.004G027800 Potri.001G020300 Potri.003G163700 Potri.004G234700 Potri.008G027100 Potri.017G114500 Potri.004G119500 Potri.010G065000 Potri.001G461100 Potri.014G038900 Potri.003G073000 Potri.001G111900
Potri.010G167000 Potri.008G021400 Potri.003G107800 Potri.001G191000 Potri.017G011300 Potri.014G106700 Potri.010G118700 Potri.T070800 Potri.003G120600 Potri.T007900 Potri.002G042000 Potri.012G030800 Potri.017G123100 Potri.011G128300 Potri.017G010200 Potri.001G054600 Potri.006G122200 Potri.T010000 Potri.014G092000 Potri.013G086600 Potri.001G189700 Potri.002G229800 Potri.010G065500 Potri.005G257900 Potri.018G038700
Potri.005G081000 Potri.008G043000 Potri.007G137900 Potri.013G005700 Potri.006G258500 Potri.011G075600 Potri.002G184000 Potri.014G110800 Potri.007G024800 Potri.005G137600 Potri.014G093200 Potri.014G090300 Potri.009G037400 Potri.010G090400 Potri.011G087600 Potri.003G041500 Potri.003G057200 Potri.004G207900 Potri.001G313900 Potri.001G320400 Potri.003G181700 Potri.013G050200 Potri.002G161000 Potri.002G077900 Potri.008G219800
Potri.012G058800 Potri.015G078200 Potri.002G065800 Potri.004G180100 Potri.001G108000 Potri.001G130300 Potri.004G227000 Potri.009G056400 Potri.010G054800 Potri.003G192600 Potri.011G107300 Potri.014G109700 Potri.013G057800 Potri.005G171400 Potri.003G163800 Potri.006G277300 Potri.010G085000 Potri.011G119500 Potri.012G018200 Potri.015G106000 Potri.005G202200 Potri.009G113800 Potri.006G235000 Potri.T054600 Potri.009G042800
Potri.005G109100 Potri.012G104000 Potri.001G401200 Potri.016G036700 Potri.012G021900 Potri.004G232600 Potri.001G170700 Potri.014G082500 Potri.001G041000 Potri.002G152800 Potri.013G031100 Potri.009G044500 Potri.005G008800 Potri.010G152000 Potri.008G083300 Potri.015G085400 Potri.003G121400 Potri.004G095100 Potri.009G123700 Potri.T113000 Potri.016G113800 Potri.002G235400 Potri.014G138300 Potri.014G007700 Potri.002G218300
Potri.011G008300 Potri.014G011200 Potri.006G121700 Potri.006G179400 Potri.001G466200 Potri.002G138000 Potri.002G196900 Potri.017G147300 Potri.T097800 Potri.005G236700 Potri.019G006600 Potri.T009100 Potri.018G024400 Potri.005G000100 Potri.014G187300 Potri.002G096200 Potri.001G135600 Potri.001G246700 Potri.010G060700 Potri.001G440200 Potri.001G183500 Potri.009G092900 Potri.001G171500 Potri.006G167100 Potri.011G059900
Potri.010G020100 Potri.006G104500 Potri.014G193900 Potri.001G392600 Potri.T035900 Potri.014G059500 Potri.003G193500 Potri.T177000 Potri.011G065400 Potri.003G089000 Potri.015G071800 Potri.019G111400 Potri.002G061200 Potri.013G124900 Potri.001G472600 Potri.011G117200 Potri.011G027200 Potri.001G443700 Potri.008G103500 Potri.019G090700 Potri.015G129200 Potri.010G252300 Potri.003G046300 Potri.013G158100 Potri.T048400
Potri.005G005000 Potri.005G031400 Potri.012G076400 Potri.018G002400 Potri.011G061600 Potri.013G064200 Potri.002G035700 Potri.010G190700 Potri.011G142900 Potri.004G067300 Potri.001G121400 Potri.002G051500 Potri.006G138000 Potri.007G051000 Potri.001G314900 Potri.018G126300 Potri.014G161900 Potri.010G039900 Potri.001G006100 Potri.018G065400 Potri.008G181300 Potri.003G055200 Potri.014G142200 Potri.001G311200 Potri.006G229400
Potri.002G002700 Potri.004G137400 Potri.004G224900 Potri.014G068400 Potri.011G150800 Potri.017G110200 Potri.007G097800 Potri.006G126500 Potri.T070500 Potri.010G175800 Potri.016G032900 Potri.001G137500 Potri.007G091800 Potri.T024200 Potri.001G471000 Potri.002G194500 Potri.012G124700 Potri.017G058600 Potri.010G106500 Potri.009G064900 Potri.005G137900 Potri.003G101500 Potri.016G009300 Potri.003G067100 Potri.002G087000
Potri.007G124600 Potri.003G170100 Potri.006G250400 Potri.001G235200 Potri.008G085800 Potri.005G185800 Potri.005G002500 Potri.009G051500 Potri.014G093800 Potri.001G229000 Potri.017G125000 Potri.013G024400 Potri.007G026500 Potri.003G169400 Potri.014G063900 Potri.004G138000 Potri.006G030700 Potri.001G330400 Potri.001G457100 Potri.001G037800 Potri.014G009200 Potri.006G103800 Potri.001G293100 Potri.T140000 Potri.010G164600
Potri.007G082600 Potri.004G039500 Potri.014G150000 Potri.010G001300 Potri.003G146500 Potri.001G336600 Potri.003G151600 Potri.003G073400 Potri.013G064600 Potri.014G128800 Potri.001G426300 Potri.003G183100 Potri.T142900 Potri.009G153300 Potri.012G058700 Potri.004G119400 Potri.001G395900 Potri.004G027300 Potri.001G218900 Potri.017G103700 Potri.012G132900 Potri.014G122300 Potri.001G361700 Potri.002G255100 Potri.002G111300
Potri.006G109400 Potri.016G051900 Potri.007G006200 Potri.002G057400 Potri.001G109000 Potri.011G118900 Potri.009G100100 Potri.001G180000 Potri.001G471800 Potri.001G135200 Potri.012G106200 Potri.010G087700 Potri.006G123900 Potri.010G161900 Potri.008G053000 Potri.004G158200 Potri.001G465300 Potri.016G111800 Potri.001G466400 Potri.001G230800 Potri.007G121600 Potri.002G007500 Potri.017G125200 Potri.003G119300 Potri.004G024200
Potri.010G207000 Potri.T146700 Potri.006G136600 Potri.007G082400 Potri.T118900 Potri.018G063100 Potri.009G112400 Potri.009G042600 Potri.013G150300 Potri.002G082600 Potri.010G077100 Potri.014G182100 Potri.001G300300 Potri.T108500 Potri.010G170700 Potri.014G161200 Potri.002G254900 Potri.004G223500 Potri.008G125000 Potri.T090700 Potri.017G096500 Potri.018G056900 Potri.016G109900 Potri.005G147600 Potri.002G133200
Potri.017G098500 Potri.006G208700 Potri.017G062600 Potri.005G001800 Potri.003G154500 Potri.011G152700 Potri.001G111300 Potri.005G172100 Potri.007G092100 Potri.019G043900 Potri.014G070400 Potri.006G153000 Potri.015G001200 Potri.008G184700 Potri.006G017800 Potri.003G075000 Potri.010G160100 Potri.006G065900 Potri.016G048600 Potri.003G152300 Potri.002G028500 Potri.017G142100 Potri.002G159700 Potri.005G242100 Potri.017G092600
Potri.012G144600 Potri.001G014800 Potri.016G067900 Potri.017G052500 Potri.006G106500 Potri.013G156400 Potri.001G162500 Potri.018G039800 Potri.006G092800 Potri.009G047000 Potri.005G168500 Potri.014G146000 Potri.008G096900 Potri.009G023900 Potri.008G070600 Potri.010G016900 Potri.011G141700 Potri.016G140400 Potri.008G104800 Potri.001G070400 Potri.012G005800 Potri.014G150700 Potri.001G284200 Potri.001G083300 Potri.001G241500
Potri.008G175100 Potri.008G024200 Potri.010G129300 Potri.002G142300 Potri.003G017200 Potri.019G095200 Potri.008G213500 Potri.006G102400 Potri.008G032700 Potri.015G043600 Potri.008G055300 Potri.006G274700 Potri.005G217900 Potri.001G148500 Potri.014G175600 Potri.001G197900 Potri.013G139600 Potri.010G108300 Potri.018G104500 Potri.013G021200 Potri.001G222900 Potri.006G172200 Potri.002G063700 Potri.006G097500 Potri.011G093800
Potri.005G044100 Potri.005G074000 Potri.003G040800 Potri.019G018500 Potri.002G101800 Potri.008G003300 Potri.012G005400 Potri.014G197600 Potri.001G190900 Potri.013G111700 Potri.017G027000 Potri.009G115800 Potri.005G210700 Potri.007G067300 Potri.019G070400 Potri.014G177000 Potri.005G074300 Potri.007G044600 Potri.014G045800 Potri.001G116500 Potri.005G124100 Potri.003G080200 Potri.014G196700 Potri.010G091600 Potri.018G075300
Potri.001G472400 Potri.009G010500 Potri.012G114900 Potri.016G091900 Potri.010G245600 Potri.016G047300 Potri.013G048400 Potri.001G072400 Potri.001G339400 Potri.016G003900 Potri.013G146900 Potri.014G030200 Potri.006G090000 Potri.011G067100 Potri.006G144700 Potri.009G028300 Potri.007G071500 Potri.004G174600 Potri.008G182200 Potri.012G008300 Potri.006G009600 Potri.003G069000 Potri.008G045300 Potri.007G096800 Potri.010G091800
Potri.006G078400 Potri.015G114400 Potri.007G085000 Potri.002G073000 Potri.001G005500 Potri.004G136500 Potri.015G022200 Potri.009G099800 Potri.T002500 Potri.011G117300 Potri.001G070100 Potri.012G096400 Potri.019G052100 Potri.014G115200 Potri.014G189500 Potri.014G108200 Potri.001G025400 Potri.010G130500 Potri.T134600 Potri.001G087800 Potri.001G061200 Potri.001G309100 Potri.003G197200 Potri.009G065000 Potri.001G290800
Potri.017G072300 Potri.T033800 Potri.001G340200 Potri.006G167600 Potri.T030400 Potri.019G083300 Potri.002G036200 Potri.016G108400 Potri.005G191500 Potri.002G105100 Potri.001G113300 Potri.006G187200 Potri.006G257000 Potri.008G162900 Potri.011G082700 Potri.006G073200 Potri.016G016500 Potri.001G423000 Potri.002G137900 Potri.003G204800 Potri.009G146300 Potri.003G000800 Potri.006G165100 Potri.004G214100 Potri.014G065700
Potri.004G230300 Potri.018G084500 Potri.T137500 Potri.002G054700 Potri.007G055800 Potri.006G029500 Potri.004G063000 Potri.009G114100 Potri.001G224100 Potri.004G001000 Potri.001G399700 Potri.010G099000 Potri.006G232100 Potri.002G078600 Potri.001G353300 Potri.004G166900 Potri.016G001500 Potri.005G165100 Potri.T123100 Potri.012G109500 Potri.011G145300 Potri.006G211700 Potri.002G166000 Potri.019G075200 Potri.004G233100
Potri.007G127200 Potri.017G007700 Potri.017G106600 Potri.011G093700 Potri.005G117000 Potri.001G092000 Potri.017G107000 Potri.001G257600 Potri.012G092400 Potri.001G270600 Potri.012G004900 Potri.010G140400 Potri.013G095300 Potri.001G469000 Potri.004G189400 Potri.018G040400 Potri.003G027100 Potri.002G063900 Potri.001G187500 Potri.002G247100 Potri.007G031200 Potri.009G078500 Potri.005G028800 Potri.001G151700 Potri.002G116500
Potri.015G128500 Potri.012G145400 Potri.007G057100 Potri.002G264000 Potri.011G126800 Potri.001G385300 Potri.003G157300 Potri.004G067000 Potri.014G127100 Potri.010G122200 Potri.004G064700 Potri.009G052400 Potri.009G013800 Potri.011G169900 Potri.001G331300 Potri.001G026400 Potri.014G160000 Potri.002G198800 Potri.003G020900 Potri.017G094500 Potri.002G106900 Potri.019G109500 Potri.015G011100 Potri.003G191800 Potri.002G068500
Potri.008G214400 Potri.009G109400 Potri.017G100700 Potri.019G127200 Potri.012G109600 Potri.001G278300 Potri.004G101100 Potri.010G126600 Potri.T156700 Potri.008G066700 Potri.007G095000 Potri.006G132400 Potri.003G103300 Potri.T004700 Potri.017G039200 Potri.017G067900 Potri.010G129600 Potri.011G109100 Potri.006G231200 Potri.002G257500 Potri.017G094900 Potri.008G116000 Potri.001G116700 Potri.015G036000 Potri.012G042100
Potri.007G083600 Potri.009G068400 Potri.006G109900 Potri.006G197300 Potri.T013300 Potri.005G144100 Potri.003G175900 Potri.002G214300 Potri.002G161400 Potri.004G146800 Potri.004G179300 Potri.017G055700 Potri.001G434400 Potri.017G111900 Potri.005G076900 Potri.012G046600 Potri.017G062900 Potri.017G103800 Potri.008G042900 Potri.001G206500 Potri.006G011600 Potri.019G081800 Potri.014G159100 Potri.015G000700 Potri.008G190900
Potri.016G113600 Potri.004G229500 Potri.010G091700 Potri.005G034300 Potri.006G112500 Potri.009G004800 Potri.002G081100 Potri.016G028600 Potri.001G078500 Potri.001G077300 Potri.011G049600 Potri.001G026700 Potri.014G155100 Potri.T165000 Potri.008G189200 Potri.017G070400 Potri.009G136600 Potri.011G086500 Potri.007G089100 Potri.015G145900 Potri.010G179900 Potri.014G000400 Potri.002G001300 Potri.016G031700 Potri.T017700
Potri.014G104200 Potri.001G392700 Potri.010G243100 Potri.004G050900 Potri.016G124300 Potri.009G137500 Potri.011G125800 Potri.004G021300 Potri.004G133600 Potri.004G147300 Potri.007G020200 Potri.006G107900 Potri.013G024500 Potri.018G072200 Potri.014G020400 Potri.016G011200 Potri.013G095200 Potri.008G136800 Potri.015G094100 Potri.013G028100 Potri.005G196700 Potri.014G074000 Potri.015G039500 Potri.002G095200 Potri.017G136800
Potri.009G051800 Potri.009G104500 Potri.005G144900 Potri.001G114200 Potri.011G087000 Potri.007G063300 Potri.002G123500 Potri.014G141100 Potri.013G120700 Potri.008G110700 Potri.011G007800 Potri.009G057100 Potri.001G291100 Potri.006G269100 Potri.002G246300 Potri.011G071800 Potri.001G215900 Potri.004G057500 Potri.001G327700 Potri.009G015900 Potri.017G118800 Potri.009G075000 Potri.007G005500 Potri.010G160600 Potri.T022100
Potri.013G108300 Potri.015G034100 Potri.001G220100 Potri.003G064500 Potri.005G102000 Potri.009G103900 Potri.T111200 Potri.006G094900 Potri.005G036300 Potri.006G153900 Potri.003G103200 Potri.011G112300 Potri.019G052400 Potri.015G022300 Potri.T094100 Potri.004G094100 Potri.012G007200 Potri.008G163600 Potri.014G046600 Potri.017G009900 Potri.001G200600 Potri.001G304200 Potri.002G139600 Potri.002G214000 Potri.015G053500
Potri.012G049200 Potri.003G141900 Potri.003G097800 Potri.002G223900 Potri.016G116200 Potri.002G102600 Potri.012G145300 Potri.017G123400 Potri.007G102500 Potri.010G059500 Potri.011G148500 Potri.T130700 Potri.010G122000 Potri.019G085600 Potri.016G001200 Potri.001G429800 Potri.019G094400 Potri.003G137800 Potri.001G383800 Potri.001G397900 Potri.005G194400 Potri.001G283700 Potri.001G113500 Potri.001G281500 Potri.005G074900
Potri.003G135300 Potri.006G270600 Potri.008G003000 Potri.006G058900 Potri.013G083000 Potri.001G200800 Potri.001G153400 Potri.T149500 Potri.001G272500 Potri.013G128100 Potri.015G105700 Potri.009G060300 Potri.005G223600 Potri.011G071000 Potri.001G439800 Potri.018G131700 Potri.001G257200 Potri.006G198300 Potri.012G110700 Potri.014G191100 Potri.017G064800 Potri.006G004600 Potri.002G214500 Potri.005G203500 Potri.005G123200
Potri.002G122300 Potri.006G093000 Potri.007G107800 Potri.008G067900 Potri.T089200 Potri.002G138600 Potri.001G034500 Potri.010G168500 Potri.007G125900 Potri.008G200400 Potri.010G107800 Potri.004G183000 Potri.012G080700 Potri.002G043900 Potri.010G247300 Potri.013G014000 Potri.010G001600 Potri.008G168100 Potri.T069900 Potri.017G069200 Potri.006G140400 Potri.001G047400 Potri.T044300 Potri.015G021000 Potri.006G217000
Potri.019G037700 Potri.004G124500 Potri.010G093400 Potri.002G251700 Potri.001G261600 Potri.003G167400 Potri.019G132300 Potri.018G123200 Potri.009G096400 Potri.014G047900 Potri.009G081700 Potri.003G179100 Potri.018G141000 Potri.006G258200 Potri.001G435300 Potri.018G072000 Potri.007G073800 Potri.011G026600 Potri.010G253600 Potri.009G094200 Potri.018G024500 Potri.005G016300 Potri.006G125900 Potri.008G090100 Potri.009G086700
Potri.016G062900 Potri.018G082600 Potri.009G080300 Potri.007G112500 Potri.018G108400 Potri.017G121900 Potri.016G012100 Potri.004G144300 Potri.004G127400 Potri.008G109900 Potri.002G106000 Potri.010G071400 Potri.012G010000 Potri.017G106300 Potri.004G192300 Potri.011G121000 Potri.003G180000 Potri.002G127900 Potri.005G161800 Potri.001G281400 Potri.014G063300 Potri.012G129400 Potri.017G041100 Potri.007G019500 Potri.002G147700
Potri.018G009500 Potri.004G213700 Potri.002G170200 Potri.002G025200 Potri.001G111700 Potri.014G176500 Potri.001G418000 Potri.007G138900 Potri.007G086800 Potri.015G147200 Potri.017G036900 Potri.002G148000 Potri.011G094600 Potri.018G003500 Potri.018G019500 Potri.011G052400 Potri.010G230300 Potri.012G084700 Potri.015G127400 Potri.001G054900 Potri.001G026100 Potri.002G179400 Potri.002G192600 Potri.005G028000 Potri.003G087400
Potri.010G205400 Potri.009G009800 Potri.009G022600 Potri.007G031900 Potri.016G078200 Potri.012G140600 Potri.004G108500 Potri.001G049500 Potri.009G008700 Potri.005G169100 Potri.005G014500 Potri.008G225700 Potri.017G056600 Potri.009G114200 Potri.018G072300 Potri.004G105000 Potri.010G127600 Potri.T080100 Potri.009G068000 Potri.010G104500 Potri.016G054900 Potri.001G001700 Potri.005G131700 Potri.005G151200 Potri.017G022400
Potri.006G152600 Potri.011G064300 Potri.009G018100 Potri.016G047000 Potri.013G015600 Potri.019G124600 Potri.008G118800 Potri.007G130000 Potri.012G113000 Potri.014G061600 Potri.006G055200 Potri.016G075600 Potri.018G104600 Potri.005G192600 Potri.008G019600 Potri.003G041000 Potri.011G137700 Potri.001G031600 Potri.003G075300 Potri.003G072800 Potri.002G094800 Potri.014G000500 Potri.001G451100 Potri.014G101500 Potri.018G057700
Potri.019G056200 Potri.008G140100 Potri.003G129700 Potri.006G251000 Potri.007G016100 Potri.001G138800 Potri.003G021700 Potri.T047600 Potri.005G244600 Potri.008G164400 Potri.014G010500 Potri.003G130000 Potri.012G019400 Potri.001G332100 Potri.001G445000 Potri.009G100500 Potri.006G056900 Potri.006G076800 Potri.014G179300 Potri.010G073700 Potri.002G235600 Potri.010G076200 Potri.015G143300 Potri.019G072300 Potri.001G469200
Potri.013G115100 Potri.010G227000 Potri.010G028500 Potri.017G135300 Potri.001G356900 Potri.008G168200 Potri.002G212900 Potri.002G037000 Potri.001G157400 Potri.003G210900 Potri.017G135100 Potri.T097700 Potri.019G127600 Potri.019G069800 Potri.014G045000 Potri.001G420900 Potri.T181400 Potri.010G050200 Potri.003G101200 Potri.009G026600 Potri.006G174200 Potri.010G219900 Potri.019G081500 Potri.006G093600 Potri.001G120300
Potri.007G056300 Potri.016G117300 Potri.009G064100 Potri.018G061000 Potri.011G143000 Potri.005G018500 Potri.013G060300 Potri.002G067600 Potri.001G473100 Potri.019G102200 Potri.016G025100 Potri.006G108300 Potri.018G056500 Potri.T054700 Potri.014G132200 Potri.002G095000 Potri.006G061400 Potri.002G089500 Potri.005G084800 Potri.010G020500 Potri.014G070500 Potri.006G080900 Potri.004G235400 Potri.017G078400 Potri.010G159700
Potri.007G002500 Potri.001G045000 Potri.008G076900 Potri.012G051300 Potri.009G107800 Potri.001G044400 Potri.005G094800 Potri.016G116800 Potri.004G164400 Potri.001G057900 Potri.010G069500 Potri.017G103000 Potri.008G212200 Potri.006G192900 Potri.003G079400 Potri.004G066100 Potri.004G096600 Potri.009G006100 Potri.008G081600 Potri.006G143000 Potri.019G098900 Potri.008G127000 Potri.016G098100 Potri.001G404300 Potri.015G036800
Potri.015G044800 Potri.009G010000 Potri.008G032200 Potri.001G149500 Potri.005G232200 Potri.012G076000 Potri.011G119700 Potri.001G470800 Potri.015G074100 Potri.001G399000 Potri.013G155500 Potri.006G248600 Potri.019G010200 Potri.010G154100 Potri.015G048900 Potri.004G061200 Potri.019G097000 Potri.018G038400 Potri.006G062500 Potri.009G136700 Potri.015G070000 Potri.001G333500 Potri.003G000400 Potri.006G171500 Potri.005G143500
Potri.014G048000 Potri.012G001700 Potri.002G149100 Potri.003G033300 Potri.011G169600 Potri.002G169000 Potri.005G082200 Potri.010G111200 Potri.003G175800 Potri.013G092700 Potri.001G450200 Potri.015G001900 Potri.018G122000 Potri.006G053400 Potri.010G090000 Potri.001G176900 Potri.003G053400 Potri.013G103100 Potri.001G084500 Potri.018G026400 Potri.015G077900 Potri.004G156500 Potri.018G087400 Potri.006G063900 Potri.003G074600
Potri.015G084500 Potri.016G015100 Potri.006G229900 Potri.015G031800 Potri.018G064900 Potri.008G062500 Potri.006G275500 Potri.010G113700 Potri.010G040900 Potri.002G260400 Potri.004G200600 Potri.019G012500 Potri.013G087300 Potri.001G233200 Potri.019G062100 Potri.019G096500 Potri.005G054800 Potri.005G138000 Potri.001G093700 Potri.003G214700 Potri.T149800 Potri.004G001700 Potri.009G042200 Potri.018G064200 Potri.018G055800
Potri.016G014500 Potri.001G409000 Potri.005G101900 Potri.003G104800 Potri.017G047700 Potri.018G034700 Potri.001G305000 Potri.008G039600 Potri.005G107400 Potri.002G202500 Potri.006G057200 Potri.015G104400 Potri.017G075400 Potri.001G382900 Potri.005G132600 Potri.002G085900 Potri.009G062800 Potri.015G067800 Potri.014G123600 Potri.008G077300 Potri.001G450900 Potri.013G111300 Potri.006G135800 Potri.007G025400 Potri.010G129900
Potri.005G090400 Potri.T128700 Potri.004G113300 Potri.002G094900 Potri.008G120400 Potri.007G047400 Potri.013G018900 Potri.006G039100 Potri.010G221600 Potri.006G052100 Potri.005G155700 Potri.009G022300 Potri.010G123000 Potri.006G205800 Potri.018G045800 Potri.005G112100 Potri.004G076500 Potri.006G105800 Potri.011G122400 Potri.002G046200 Potri.001G471500 Potri.010G200500 Potri.003G070700 Potri.T169900 Potri.011G021000
Potri.014G054600 Potri.003G079600 Potri.010G012500 Potri.018G149700 Potri.017G009400 Potri.001G222200 Potri.004G097200 Potri.018G012000 Potri.011G109300 Potri.017G120200 Potri.002G111800 Potri.001G473000 Potri.015G072800 Potri.002G151900 Potri.008G128400 Potri.016G070400 Potri.011G024200 Potri.001G394800 Potri.009G055100 Potri.001G101500 Potri.001G061000 Potri.010G164800 Potri.014G052200 Potri.010G130800 Potri.016G032800
Potri.002G198700 Potri.002G252700 Potri.006G153100 Potri.008G119800 Potri.018G047500 Potri.016G074300 Potri.015G026800 Potri.014G160300 Potri.014G196100 Potri.009G079600 Potri.010G163100 Potri.003G159300 Potri.010G062800 Potri.015G087200 Potri.004G215300 Potri.005G207500 Potri.001G099000 Potri.004G113700 Potri.004G030000 Potri.001G378500 Potri.001G400000 Potri.015G043700 Potri.001G113900 Potri.011G044300 Potri.001G236200
Potri.012G133800 Potri.014G025400 Potri.013G018800 Potri.006G028100 Potri.010G089800 Potri.004G048700 Potri.015G120300 Potri.005G189700 Potri.002G102700 Potri.015G101900 Potri.013G148400 Potri.018G093200 Potri.010G133700 Potri.004G116200 Potri.006G112000 Potri.017G051200 Potri.006G008000 Potri.006G062800 Potri.005G126400 Potri.012G084400 Potri.005G005400 Potri.008G058600 Potri.005G072100 Potri.015G038700 Potri.010G201100
Potri.017G102400 Potri.006G092700 Potri.001G207800 Potri.012G080000 Potri.010G025900 Potri.014G101400 Potri.005G023400 Potri.008G088300 Potri.015G135200 Potri.005G191600 Potri.011G024000 Potri.014G035900 Potri.003G040600 Potri.001G201400 Potri.002G227700 Potri.005G129300 Potri.001G040000 Potri.010G207700 Potri.T125900 Potri.014G006500 Potri.006G193300 Potri.008G099000 Potri.006G101500 Potri.006G118100 Potri.009G095700
Potri.002G238300 Potri.006G045100 Potri.002G211100 Potri.016G063200 Potri.012G023900 Potri.011G167000 Potri.006G232500 Potri.001G353000 Potri.010G213600 Potri.002G160900 Potri.004G221200 Potri.008G201800 Potri.013G108600 Potri.002G242300 Potri.006G236200 Potri.015G046400 Potri.008G032100 Potri.017G121700 Potri.013G047100 Potri.010G191400 Potri.002G069200 Potri.005G211000 Potri.002G101900 Potri.006G196800 Potri.009G074000
Potri.005G225800 Potri.001G257300 Potri.008G077400 Potri.006G263600 Potri.004G154000 Potri.004G087200 Potri.011G076800 Potri.014G114900 Potri.017G074800 Potri.004G183300 Potri.011G034600 Potri.008G219100 Potri.015G042000 Potri.001G073400 Potri.008G195200 Potri.004G052400 Potri.007G109000 Potri.002G032000 Potri.008G110900 Potri.001G426200 Potri.010G102200 Potri.010G103700 Potri.006G107600 Potri.008G188000 Potri.006G155000
Potri.004G001300 Potri.006G010200 Potri.009G063100 Potri.001G461200 Potri.012G101400 Potri.001G283400 Potri.011G127000 Potri.010G165900 Potri.005G218100 Potri.001G195100 Potri.002G187500 Potri.007G127600 Potri.005G159300 Potri.012G106600 Potri.006G109500 Potri.012G103300 Potri.004G082100 Potri.010G188400 Potri.001G197500 Potri.005G218700 Potri.014G142600 Potri.016G040700 Potri.011G091100 Potri.003G134800 Potri.004G131900
Potri.005G173700 Potri.002G104000 Potri.005G077100 Potri.006G193900 Potri.005G082900 Potri.004G190500 Potri.003G123300 Potri.008G118600 Potri.019G015700 Potri.015G031600 Potri.002G104500 Potri.006G208300 Potri.T065900 Potri.T135000 Potri.005G095000 Potri.009G169300 Potri.003G006800 Potri.T145800 Potri.016G065000 Potri.001G059600 Potri.007G079600 Potri.005G201400 Potri.006G112600 Potri.007G001100 Potri.001G056700
Potri.004G235500 Potri.010G086500 Potri.007G107600 Potri.T166100 Potri.010G056600 Potri.007G043200 Potri.017G027400 Potri.008G220700 Potri.012G007500 Potri.017G043900 Potri.001G337300 Potri.013G130800 Potri.006G014000 Potri.003G018700 Potri.010G069100 Potri.004G036600 Potri.014G010900 Potri.001G173800 Potri.002G240500 Potri.016G067600 Potri.001G339100 Potri.001G270200 Potri.003G159400 Potri.013G078400 Potri.005G246700
Potri.015G112500 Potri.015G078000 Potri.003G078500 Potri.019G097100 Potri.002G239600 Potri.015G050200 Potri.012G050400 Potri.007G051500 Potri.014G051700 Potri.T166300 Potri.011G117400 Potri.005G071800 Potri.016G065800 Potri.001G162600 Potri.001G457400 Potri.014G189400 Potri.006G124200 Potri.006G207200 Potri.006G028700 Potri.008G114300 Potri.002G089600 Potri.018G011000 Potri.006G227900 Potri.009G009500 Potri.009G052800
Potri.001G099400 Potri.009G037800 Potri.006G249700 Potri.016G143600 Potri.019G088400 Potri.016G044600 Potri.006G006500 Potri.001G265300 Potri.015G097900 Potri.002G071000 Potri.017G000500 Potri.007G103200 Potri.006G064900 Potri.013G057300 Potri.016G083100 Potri.011G134400 Potri.014G104600 Potri.005G192300 Potri.001G033800 Potri.013G150100 Potri.008G065400 Potri.017G063600 Potri.013G149000 Potri.001G069600 Potri.017G065900
Potri.012G119400 Potri.001G174200 Potri.011G045600 Potri.005G214700 Potri.014G117000 Potri.014G147300 Potri.015G143000 Potri.003G162000 Potri.014G153200 Potri.017G113200 Potri.007G056700 Potri.001G111500 Potri.015G118000 Potri.017G044600 Potri.001G420500 Potri.001G148800 Potri.012G045400 Potri.015G134700 Potri.019G003800 Potri.013G088000 Potri.015G056200 Potri.004G064000 Potri.018G109500 Potri.003G220000 Potri.005G177000
Potri.018G146700 Potri.016G125700 Potri.001G408500 Potri.017G082500 Potri.005G128100 Potri.007G080600 Potri.017G065500 Potri.T170000 Potri.001G358100 Potri.016G137000 Potri.014G005500 Potri.009G076300 Potri.017G087400 Potri.008G005600 Potri.003G173300 Potri.006G166400 Potri.T158800 Potri.002G002900 Potri.010G217500 Potri.006G069400 Potri.004G105700 Potri.001G036600 Potri.005G224700 Potri.015G127500 Potri.001G311400
Potri.003G092100 Potri.006G087400 Potri.008G077000 Potri.006G100800 Potri.010G145900 Potri.004G057100 Potri.006G217500 Potri.001G377500 Potri.015G135300 Potri.T121700 Potri.013G005600 Potri.001G017300 Potri.010G098100 Potri.001G118200 Potri.001G375600 Potri.005G113000 Potri.002G203400 Potri.018G011200 Potri.007G067100 Potri.005G139300 Potri.010G089200 Potri.014G082100 Potri.005G201900 Potri.019G112600 Potri.001G216800
Potri.017G052700 Potri.001G132900 Potri.014G072300 Potri.009G169000 Potri.011G080600 Potri.004G187600 Potri.T109900 Potri.014G025300 Potri.018G022000 Potri.006G204600 Potri.005G071200 Potri.009G141500 Potri.002G034700 Potri.006G272200 Potri.002G013600 Potri.005G146600 Potri.010G118500 Potri.017G016200 Potri.008G061700 Potri.001G166800 Potri.015G032900 Potri.018G026300 Potri.007G147200 Potri.006G278400 Potri.016G086300

Regulon: Potri.007G036400 targets
